# Cyanoamino acid metabolism - Flavobacterium kingsejongi
KEGG pathway fki00460
Organism: Flavobacterium kingsejongi (Prokaryotes > Bacteria > Bacteroidota > Flavobacterium)
Genes are placed on KEGG's reference pathway by orthology. The organism may not use every step.
Class: Metabolism > Metabolism of other amino acids

## Reactions
  L-Asparagine => L-Aspartate. L-Asparagine + H2O <=> L-Aspartate + Ammonia (R00485, EC 3.5.1.1). Catalysed by L-asparaginase: FK004_06475, ansB (FK004_15565); L-asparaginase / beta-aspartyl-peptidase: FK004_18480.
  Dhurrin => (S)-4-Hydroxymandelonitrile. Dhurrin + H2O <=> (S)-4-Hydroxymandelonitrile + beta-D-Glucose (R10035, EC 3.2.1.21). Catalysed by beta-glucosidase: FK004_17295, FK004_12425, FK004_12435, FK004_15385, FK004_16565, FK004_16650.
  Glycine <=> L-Serine. 5,10-Methylenetetrahydrofolate + Glycine + H2O <=> Tetrahydrofolate + L-Serine (R00945, EC 2.1.2.1). Catalysed by glycine hydroxymethyltransferase: glyA (FK004_15250).
  Prunasin => Mandelonitrile. Prunasin + H2O <=> Mandelonitrile + D-Glucose (R02558, EC 3.2.1.21). Catalysed by beta-glucosidase: FK004_17295, FK004_12425, FK004_12435, FK004_15385, FK004_16565, FK004_16650.
  Amygdalin => Prunasin. Prunasin + D-Glucose <=> Amygdalin + H2O (R02985, EC 3.2.1.21). Catalysed by beta-glucosidase: FK004_17295, FK004_12425, FK004_12435, FK004_15385, FK004_16565, FK004_16650.
  Lotaustralin => (2R)-2-Hydroxy-2-methylbutanenitrile. Lotaustralin + H2O <=> (2R)-2-Hydroxy-2-methylbutanenitrile + beta-D-Glucose (R10039, EC 3.2.1.21). Catalysed by beta-glucosidase: FK004_17295, FK004_12425, FK004_12435, FK004_15385, FK004_16565, FK004_16650.
  Linamarin => Acetone cyanohydrin. Linamarin + H2O <=> Acetone cyanohydrin + beta-D-Glucose (R10040, EC 3.2.1.21). Catalysed by beta-glucosidase: FK004_17295, FK004_12425, FK004_12435, FK004_15385, FK004_16565, FK004_16650.
